Organism: Anaeromicropila herbilytica TB5, genome GCF_016591975.1 (Clostridia); 8 of 12 orthologous groups of one pathway present.

- RlmH, 23S rRNA pseudoU1915 N3-methylase RlmH (COG1576; EC 2.1.1.177): bsdtb5_RS16200 (WP_271713014.1, 159 aa)
- RlmK, 23S rRNA G2069 N7-methylase RlmK or C1962 C5-methylase RlmI (COG1092; EC 2.1.1.264): bsdtb5_RS08155 (WP_271715534.1, 400 aa), bsdtb5_RS20380 (WP_271713785.1, 287 aa)
- RlmL, 23S rRNA G2445 N2-methylase RlmL (COG0116; EC 2.1.1.173): bsdtb5_RS04970 (WP_271714940.1, 386 aa)
- RlmN, 23S rRNA A2503 and tRNA A37 adenine C2-methylase RlmN (COG0820; EC 2.1.1.192): bsdtb5_RS14445 (WP_271712682.1, 347 aa)
- RlhA, 23S rRNA C2501 and tRNA U34 5'-hydroxylation protein RlhA/YrrN/YrrO (COG0826): bsdtb5_RS09160 (WP_271715715.1, 842 aa), bsdtb5_RS15120 (WP_271712812.1, 408 aa)
- RluA, 23S rRNA- or tRNA-specific pseudouridine synthase RluA (COG0564; EC 5.4.99.28;EC 5.4.99.29): bsdtb5_RS00345 (WP_271714073.1, 244 aa), bsdtb5_RS09400 (WP_271715758.1, 319 aa), bsdtb5_RS12575 (WP_271712333.1, 332 aa), bsdtb5_RS19020 (WP_271713532.1, 294 aa)
- MrnC, 23S rRNA maturation mini-RNase III (COG1939; EC 3.1.26.-): bsdtb5_RS18640 (WP_271713469.1, 144 aa)
- YhaM, 23S rRNA maturation 3'-5' exoribonuclease YhaM (COG3481): bsdtb5_RS02350 (WP_271714450.1, 314 aa)
Not found in this genome: RlmE (COG0293), RlmF (COG3129), RlmJ (COG2961), RlmM (COG2933)

Pathway or system: 23S rRNA modification.
